EMBL GEMs Bacillus shacheensis HNA 14: Alternate Carbon Metabolism
Organism: Bacillus shacheensis HNA 14
113 reactions and 111 genes.
The model file names no subsystems; reactions are grouped by the subsystem or pathway that their identifiers have in BiGG, VMH, KEGG or MetaCyc, so a group may be only a fragment of its pathway.

reaction | equation | compartment | EC | gene rule | PMID
2-dehydro-D-gluconate reductase (NADH) | H+ + NADH + 2-Dehydro-D-gluconate -> D-Gluconate + NAD+ | cytosol | - | WP_059103619.1 | -
5-dehydro-D-gluconate reductase | 5-Dehydro-D-gluconate + H+ + NADPH <-> D-Gluconate + NADP+ | cytosol | 1.1.1.69 | WP_059105902.1 | -
Gluconokinase | ATP + D-Gluconate -> 6-Phospho-D-gluconate + ADP + H+ | cytosol | 2.7.1.12 | WP_059105684.1 | -
2-dehydro-D-gluconate reductase (NADPH) | H+ + NADPH + 2-Dehydro-D-gluconate -> D-Gluconate + NADP+ | cytosol | 1.1.1.215 | WP_059103619.1 | -
Arbutin 6-phosphate glucohydrolase | Arbutin 6-phosphate + H2O -> D-Glucose 6-phosphate + Hydroquinone | cytosol | 3.2.1.86 | WP_059105657.1 | -
Phosphoglucomutase | D-Glucose 1-phosphate <-> D-Glucose 6-phosphate | cytosol | 5.4.2.5 | WP_059103182.1 or WP_059105297.1 | -
N-Acetylneuraminate lyase | N-Acetylneuraminate -> N-Acetyl-D-mannosamine + Pyruvate | cytosol | 4.1.3.3 | WP_059104497.1 | -
N-acetyl-D-mannosamine kinase | N-Acetyl-D-mannosamine + ATP -> N-Acetyl-D-mannosamine 6-phosphate + ADP + H+ | cytosol | 2.7.1.60 | WP_082676299.1 | -
N-acetylmannosamine 6-phosphate epimerase | N-Acetyl-D-mannosamine 6-phosphate <-> N-Acetyl-D-glucosamine 6-phosphate | cytosol | 5.1.3.9 | WP_059104540.1 | -
N-acetylglucosamine-6-phosphate deacetylase | N-Acetyl-D-glucosamine 6-phosphate + H2O -> Acetate + D-Glucosamine 6-phosphate | cytosol | 3.5.1.25 | WP_059102857.1 or WP_059105678.1 | -
Glucosamine-6-phosphate deaminase | D-Glucosamine 6-phosphate + H2O -> D-Fructose 6-phosphate + Ammonium | cytosol | 3.5.99.6 | WP_059102856.1 | -
D-fructose 6-phosphate phosphatase | D-Fructose 6-phosphate + H2O -> D-Fructose + Phosphate | cytosol | - | WP_059105011.1 | -
Hexokinase (D-fructose:ATP) | ATP + D-Fructose -> ADP + D-Fructose 6-phosphate + H+ | cytosol | 2.7.1.4 | WP_059104502.1 | -
Mannitol-1-phosphate 5-dehydrogenase | D-Mannitol 1-phosphate + NAD+ <-> D-Fructose 6-phosphate + H+ + NADH | cytosol | 1.1.1.17 | WP_059105849.1 | -
Mannose-6-phosphate isomerase | D-Mannose 6-phosphate <-> D-Fructose 6-phosphate | cytosol | 5.3.1.8 | WP_059105518.1 | -
Sorbitol-6-phosphate dehydrogenase | NAD+ + D-Sorbitol 6-phosphate <-> D-Fructose 6-phosphate + H+ + NADH | cytosol | 1.1.1.140 | WP_059102624.1 | -
Xylose isomerase | D-Glucose <-> D-Fructose | cytosol | 5.3.1.5 | WP_059105671.1 | -
Methylisocitrate lyase | Methylisocitrate <-> Pyruvate + Succinate | cytosol | 4.1.3.30 | WP_059104275.1 or WP_059105755.1 | -
3-oxoacid CoA-transferase (Succinyl-CoA: 3-methylbutanoate) | Succinyl-CoA + 3-Methylbutanoic acid <-> Succinate + Isovaleryl-CoA | cytosol | - | WP_059103123.1 | -
4-methyl-2-oxopentaoate dehydrogenase (ferredoxin) | 4-Methyl-2-oxopentanoate + CoA + Ferredoxin (oxidized form 4:2) <-> CO2 + H+ + Isovaleryl-CoA + Ferredoxin (reduced form 4:2) | cytosol | - | - | -
3-methyl-2-oxopentanoate dehydrogenase (ferredoxin) | (S)-3-Methyl-2-oxopentanoate + CoA + Ferredoxin (oxidized form 4:2) <-> CO2 + H+ + 2-Methylbutanoyl-CoA + Ferredoxin (reduced form 4:2) | cytosol | - | - | -
Adenosine hydrolase | Adenosine + H2O -> Adenine + D-Ribose | cytosol | 3.2.2.8 | WP_059103162.1 | -
Ribokinase | ATP + D-Ribose -> ADP + H+ + Alpha-D-Ribose 5-phosphate | cytosol | 2.7.1.15 | WP_059104769.1 or WP_082676464.1 | -
Phosphopentomutase | Alpha-D-Ribose 1-phosphate <-> Alpha-D-Ribose 5-phosphate | cytosol | 5.4.2, 5.4.2.2, 5.4.2.7 | WP_059103564.1 or WP_059105575.1 | -
Ribose 5-phosphate phosphatase | H2O + Alpha-D-Ribose 5-phosphate -> Phosphate + D-Ribose | cytosol | - | WP_059105011.1 | -
Alcohol dehydrogenase (methanol) | Methanol + NAD+ <-> Formaldehyde + H+ + NADH | cytosol | 1.1.1.244 | WP_059105014.1 | -
Alcohol dehydrogenase (glycerol) | D-Glyceraldehyde + H+ + NADH <-> Glycerol + NAD+ | cytosol | 1.1.1.72 | WP_059105328.1 | -
Glycerol dehydrogenase | Glycerol + NAD+ -> Dihydroxyacetone + H+ + NADH | cytosol | 1.1.1.6 | - | -
Glycerol kinase | ATP + Glycerol -> ADP + Glycerol 3-phosphate + H+ | cytosol | 2.7.1.30 | WP_059104546.1 | -
Glycerol-3-phosphatase | Glycerol 3-phosphate + H2O -> Glycerol + Phosphate | cytosol | 3.1.3.21 | WP_059105011.1 | -
Alcohol dehydrogenase (butanol) | NAD+ + Butanol <-> Butanal + H+ + NADH | cytosol | 1.1.1, 1.1.1.- | WP_059105014.1 or WP_059105328.1 | -
Aldehyde dehydrogenase (butanal, NAD) | Butanal + H2O + NAD+ -> Butyrate (n-C4:0) + 2 H+ + NADH | cytosol | - | WP_059104508.1 or WP_059104933.1 | -
Aldehyde dehydrogenase (propanal, NADP) | H2O + NADP+ + Propanal -> 2 H+ + NADPH + Propionate (n-C3:0) | cytosol | - | WP_059102859.1 | -
Acetate-CoA ligase (ADP-forming) | ATP + CoA + Propionate (n-C3:0) -> ADP + Phosphate + Propanoyl-CoA | cytosol | 6.2.1.13 | WP_059102828.1 | -
2-methylcitrate synthase | H2O + Oxaloacetate + Propanoyl-CoA -> 2-Methylcitrate + CoA + H+ | cytosol | 2.3.3.5 | WP_059105753.1 | -
2-methylcitrate dehydratase | 2-Methylcitrate -> Cis-2-Methylaconitate + H2O | cytosol | 4.2.1.79 | - | -
2-methylisocitrate dehydratase | Cis-2-Methylaconitate + H2O <-> Methylisocitrate | cytosol | 4.2.1.99 | WP_059103164.1 | -
Phosphate acetyltransferase | Phosphate + Propanoyl-CoA -> CoA + Propanoyl phosphate | cytosol | 2.3.1.8 | WP_059104185.1 | -
Propionate kinase | ADP + Propanoyl phosphate <-> ATP + Propionate (n-C3:0) | cytosol | 2.7.2.15 | WP_059103798.1 | -
Allantoate amidohydrolase | Allantoate + 2 H+ + 2 H2O -> CO2 + 2 Ammonium + (-)-Ureidoglycolate | cytosol | 3.5.3.9 | WP_059104558.1 or WP_059105727.1 | -
Altronate hydrolase | D-Altronate -> 2-Dehydro-3-deoxy-D-gluconate + H2O | cytosol | 4.2.1.7 | WP_059102602.1 | -
2-dehydro-3-deoxygluconokinase | 2-Dehydro-3-deoxy-D-gluconate + ATP -> 2-Dehydro-3-deoxy-D-gluconate 6-phosphate + ADP + H+ | cytosol | 2.7.1.45 | WP_059105502.1 | -
L-fucose isomerase | D Arabinose <-> D-Ribulose | cytosol | 5.3.1.3 | WP_059105242.1 | -
L-arabinose isomerase | L-Arabinose <-> L-Ribulose | cytosol | 5.3.1.4 | WP_059102570.1 | -
L-ribulokinase (L-ribulose) | ATP + L-Ribulose -> ADP + H+ + L-Ribulose 5-phosphate | cytosol | 2.7.1.16 | WP_059102714.1 | -
L-ribulose-phosphate 4-epimerase | L-Ribulose 5-phosphate <-> D-Xylulose 5-phosphate | cytosol | 5.1.3.4 | WP_059102572.1 or WP_059102713.1 | -
Arginine deiminase | L-Arginine + H2O -> L-Citrulline + Ammonium | cytosol | 3.5.3.6 | WP_059103947.1 | -
6-phospho-beta-glucosidase | H2O + 6pgg c -> D-Glucose 6-phosphate + D-Glucose | cytosol | - | WP_059105657.1 | -
3,5-cyclic-nucleotide phosphodiesterase | H2O + Cyclic diguanosine monophosphate -> H+ + 5-Phosphoguanylyl(3->5)guanosine | cytosol | - | WP_059104335.1 or WP_059104530.1 or WP_059106030.1 or WP_059106219.1 or WP_082676776.1 | -
Cytidine hydrolase | Cytidine + H2O -> Cytosine + D-Ribose | cytosol | 3.2.2.8 | WP_059103161.1 or WP_059103162.1 or WP_059103691.1 or WP_059104305.1 | -
Deoxyribokinase | ATP + Deoxyribose -> 2-Deoxy-D-ribose 5-phosphate + ADP + H+ | cytosol | 2.7.1.15 | WP_059104769.1 | -
Deoxyribose-phosphate aldolase | 2-Deoxy-D-ribose 5-phosphate -> Acetaldehyde + Glyceraldehyde 3-phosphate | cytosol | 4.1.2.4 | WP_059102668.1 | -
Aldehyde dehydrogenase (acetaldehyde, NAD) | Acetaldehyde + H2O + NAD+ -> Acetate + 2 H+ + NADH | cytosol | 1.2.1.5 | WP_059102859.1 or WP_059104423.1 or WP_059104508.1 or WP_059104933.1 or WP_059105611.1 | -
Aldehyde dehydrogenase (acetaldehyde, NADP) | Acetaldehyde + H2O + NADP+ -> Acetate + 2 H+ + NADPH | cytosol | 1.2.1.5 | WP_059102859.1 | -
Tagatose-bisphosphate aldolase | D-Tagatose 1,6-biphosphate <-> Dihydroxyacetone phosphate + Glyceraldehyde 3-phosphate | cytosol | 4.1.2.40 | - | -
Rhamnulose-1-phosphate aldolase | L-Rhamnulose 1-phosphate <-> Dihydroxyacetone phosphate + L-Lactaldehyde | cytosol | 4.1.2.19 | - | -
Lactaldehyde dehydrogenase | H2O + L-Lactaldehyde + NAD+ -> 2 H+ + L-Lactate + NADH | cytosol | 1.2.1.22 | WP_059102859.1 or WP_059104220.1 or WP_059104508.1 or WP_059104933.1 | -
Lacaldehyde reductase (S-propane-1,2-diol forming) | H+ + L-Lactaldehyde + NADH <-> (S)-Propane-1,2-diol + NAD+ | cytosol | 1.1.1.77 | WP_059105328.1 or WP_059106154.1 | -
Phosphopentomutase 2 (deoxyribose) | 2-Deoxy-D-ribose 1-phosphate <-> 2-Deoxy-D-ribose 5-phosphate | cytosol | 5.4.2.7 | WP_059103564.1 | -
Beta-fructofuranosidase | H2O + Sucrose 6-phosphate -> D-Fructose + D-Glucose 6-phosphate | cytosol | 3.2.1.26 | WP_059104758.1 or WP_082676259.1 | -
Formyl-CoA Transferase | Formyl-CoA + Oxalate <-> Formate + Oxalyl-CoA | cytosol | 2.8.3.16 | WP_059103286.1 or WP_059104580.1 | -
Fructose-1-phosphate kinase | ATP + D-Fructose 1-phosphate -> ADP + D-Fructose 1,6-bisphosphate + H+ | cytosol | 2.7.1.56 | WP_059104575.1 | -
A-galactosidase (melibiose) | H2O + Melibiose -> D-Galactose + D-Glucose | cytosol | 3.2.1.22 | WP_059102569.1 or WP_059104111.1 or WP_059106016.1 | -
Galactokinase | ATP + D-Galactose <-> ADP + Alpha-D-Galactose 1-phosphate + H+ | cytosol | 2.7.1.6 | WP_059105512.1 | -
UDPglucose--hexose-1-phosphate uridylyltransferase | Alpha-D-Galactose 1-phosphate + UDPglucose <-> D-Glucose 1-phosphate + UDPgalactose | cytosol | 2.7.7.12 | - | -
UDPglucose 4-epimerase | UDPglucose <-> UDPgalactose | cytosol | 5.1.3.2 | WP_059103386.1 or WP_059103973.1 or WP_059104076.1 or WP_059106043.1 or WP_059106149.1 | -
Glucarate dehydratase | D-Glucarate -> 5-Dehydro-4-deoxy-D-glucarate + H2O | cytosol | 4.2.1.40 | - | -
5-dehydro-4-deoxyglucarate aldolase | 5-Dehydro-4-deoxy-D-glucarate -> 2-Hydroxy-3-oxopropanoate + Pyruvate | cytosol | 4.1.2.20 | WP_059104738.1 | -
Hydroxypyruvate isomerase | Hydroxypyruvate <-> 2-Hydroxy-3-oxopropanoate | cytosol | 5.3.1.22 | WP_059103084.1 | -
Tartronate semialdehyde reductase | 2-Hydroxy-3-oxopropanoate + H+ + NADH <-> (R)-Glycerate + NAD+ | cytosol | 1.1.1.60 | WP_059104336.1 or WP_059104984.1 or WP_059105756.1 | -
Galactitol-1-phosphate dehydrogenase | Galactitol 1-phosphate + NAD+ <-> H+ + NADH + D-Tagatose 6-phosphate | cytosol | 1.1.1.251, 1.1.1. | WP_059105351.1 | -
Phosphofructokinase | ATP + D-Tagatose 6-phosphate -> ADP + H+ + D-Tagatose 1,6-biphosphate | cytosol | 2.7.1.56 | WP_059104032.1 | -
Glucuronate isomerase (D-glucuronate) | D-Glucuronate <-> D-Fructuronate | cytosol | 5.3.1.12 | WP_059102568.1 | -
Mannonate oxidoreductase | D-Mannonate + NAD+ <-> D-Fructuronate + H+ + NADH | cytosol | 1.1.1.57 | - | -
Glucuronate isomerase (D-galacturonate) | D-Galacturonate <-> D-Tagaturonate | cytosol | 5.3.1.12 | WP_059102568.1 | -
Tagaturonate reductase | D-Altronate + NAD+ <-> H+ + NADH + D-Tagaturonate | cytosol | 1.1.1.58 | WP_082676222.1 | -
Hydroxypyruvate reductase (NADH) | H+ + Hydroxypyruvate + NADH -> (R)-Glycerate + NAD+ | cytosol | 1.1.1.81 | WP_059102589.1 or WP_059103619.1 | -
Hydroxypyruvate reductase (NADPH) | H+ + Hydroxypyruvate + NADPH -> (R)-Glycerate + NADP+ | cytosol | 1.1.1.81 | WP_059103619.1 | -
Ketoinositol reductase | Myo-Inositol + NADP+ <-> H+ + NADPH + 2-Inosose | cytosol | - | WP_059105491.1 or WP_059105775.1 | -
B-galactosidase | H2O + Lactose -> D-Galactose + D-Glucose | cytosol | 3.2.1.23 | WP_059102585.1 | -
Malate decarboxylating oxidoreductase (decarboxylating) | D-Malate + NAD+ -> CO2 + NADH + Pyruvate | cytosol | 1.1.1.83 | WP_059103748.1 | -
2-O-alpha-mannosyl-6-phosphate-D-glycerate hydrolase | H2O + 2(alpha-D-Mannosyl-6-phosphate)-D-glycerate -> (R)-Glycerate + D-Mannose 6-phosphate | cytosol | 3.2.1.170 | WP_059103702.1 | -
Mannose 6-phosphate phosphatase | H2O + D-Mannose 6-phosphate -> D-Mannose + Phosphate | cytosol | - | WP_059105011.1 or WP_059105865.1 | -
Hexokinase (D-mannose:ATP) | ATP + D-Mannose -> ADP + H+ + D-Mannose 6-phosphate | cytosol | 2.7.1.7 | - | -
Phosphomannomutase | D-Mannose 1-phosphate <-> D-Mannose 6-phosphate | cytosol | 5.4.2.8 | WP_059102842.1 | -
Maltodextrin glucosidase (maltoheptaose) | H2O + Maltoheptaose -> D-Glucose + Maltohexaose | cytosol | 3.2.1.20 | WP_059106016.1 | -
Maltodextrin glucosidase (maltohexaose) | H2O + Maltohexaose -> D-Glucose + Maltopentaose | cytosol | 3.2.1.20 | WP_059106016.1 | -
Maltodextrin glucosidase (maltopentaose) | H2O + Maltopentaose -> D-Glucose + Maltotetraose | cytosol | 3.2.1.74 | WP_059106016.1 | -
Maltodextrin glucosidase (maltotetraose) | H2O + Maltotetraose -> D-Glucose + Maltotriose | cytosol | - | WP_059106016.1 | -
Maltodextrin glucosidase (maltotriose) | H2O + Maltotriose -> D-Glucose + Maltose | cytosol | 3.2.1.20 | WP_059106016.1 | -
Maltose trehalose isomerase | Trehalose <-> Maltose | cytosol | 5.4.99.16 | WP_059103088.1 | -
Methylmalonyl-CoA decarboxylase | H+ + (S)-Methylmalonyl-CoA -> CO2 + Propanoyl-CoA | cytosol | 4.1.1.9 | - | -
D-mannonate hydrolyase | D-Mannonate -> 2-Dehydro-3-deoxy-D-gluconate + H2O | cytosol | 4.2.1.8 | WP_059105350.1 | -
Phenylacetate-CoA ligase | ATP + CoA + Phenylacetic acid -> AMP + Phenylacetyl-CoA + Diphosphate | cytosol | 6.2.1.30 | WP_059104399.1 | -
Ring 1,2-phenylacetyl-CoA epoxidase (NADPH) | H+ + NADPH + O2 + Phenylacetyl-CoA -> H2O + NADP+ + Ring 1,2-epoxyphenylacetyl-CoA | cytosol | - | - | -
Ring 1,2-epoxyphenylacetyl-CoA isomerase (oxepin-CoA forming) | Ring 1,2-epoxyphenylacetyl-CoA <-> 2-oxepin-2(3H)-ylideneacetyl-CoA | cytosol | - | WP_059104407.1 | -
Oxepin-CoA hydrolase/ 3-oxo-5,6-dehydrosuberyl-CoA semialdehyde dehydrogenase (NADP+) | 2-oxepin-2(3H)-ylideneacetyl-CoA + 2 H2O + NADP+ -> 3-oxo-5,6-dehydrosuberyl-CoA + 2 H+ + NADPH | cytosol | - | WP_059103111.1 | -
3-oxo-5,6-dehydrosuberyl-CoA thiolase | 3-oxo-5,6-dehydrosuberyl-CoA + CoA -> 2,3-dehydroadipyl-CoA + Acetyl-CoA | cytosol | 2.3.1.223 | WP_059104407.1 and WP_059104410.1 | -
2,3-dehydroadipyl-CoA hydratase | 2,3-dehydroadipyl-CoA + H2O <-> (3S)-3-Hydroxyadipyl-CoA | cytosol | 4.2.1.17 | WP_059104406.1 | -
3-hydroxyadipyl-CoA dehydrogenase (NAD+) | (3S)-3-Hydroxyadipyl-CoA + NAD+ <-> H+ + NADH + 3-Oxoadipyl-CoA | cytosol | 1.1.1.35 | - | -
Phosphoglycolate phosphatase | 2-Phosphoglycolate + H2O -> Glycolate + Phosphate | cytosol | 3.1.3.18 | WP_059102962.1 or WP_059103345.1 or WP_082676457.1 or WP_082676556.1 | -
Glycolate oxidase | Glycolate + Ubiquinone-8 -> Glyoxylate + Ubiquinol-8 | cytosol | - | WP_059105718.1 and WP_059105719.1 and WP_059105720.1 | -
Glycolate oxidase | Glycolate + Menaquinone 8 -> Glyoxylate + Menaquinol 8 | cytosol | - | WP_059105718.1 and WP_059105719.1 and WP_059105720.1 | -
Glycolate oxidase | 2-Demethylmenaquinone 8 + Glycolate -> 2-Demethylmenaquinol 8 + Glyoxylate | cytosol | - | WP_059105718.1 and WP_059105719.1 and WP_059105720.1 | -
L-rhamnose isomerase | L-Rhamnose <-> L-Rhamnulose | cytosol | 5.3.1.14 | WP_059102625.1 | -
Rhamnulokinase | ATP + L-Rhamnulose -> ADP + H+ + L-Rhamnulose 1-phosphate | cytosol | 2.7.1.5 | WP_059102626.1 | -
Sucrose hydrolyzing enzyme | H2O + Sucrose -> D-Fructose + D-Glucose | cytosol | 3.2.1.48 | WP_059104758.1 or WP_082676259.1 | -
Trehalose-6-phosphate hydrolase | H2O + Alpha,alpha'-Trehalose 6-phosphate -> D-Glucose 6-phosphate + D-Glucose | cytosol | 3.2.1.93 | WP_059104570.1 | -
Uridine hydrolase | H2O + Uridine -> D-Ribose + Uracil | cytosol | 3.2.2.3 | WP_059103161.1 or WP_059103162.1 or WP_059103691.1 or WP_059104305.1 | -
Xylose isomerase | D-Xylose <-> D-Xylulose | cytosol | 5.3.1.5 | WP_059105671.1 | -
Xylulokinase | ATP + D-Xylulose -> ADP + H+ + D-Xylulose 5-phosphate | cytosol | 2.7.1.17 | WP_059105670.1 or WP_059105996.1 | -
L-xylulokinase | ATP + L-Xylulose -> ADP + H+ + L-Xylulose 5-phosphate | cytosol | 2.7.1.53 | - | -
L-xylulose 5-phosphate 3-epimerase | L-Xylulose 5-phosphate -> L-Ribulose 5-phosphate | cytosol | 5.1.3.22 | WP_059102713.1 or WP_059103010.1 | -

Genes: WP_059103619.1, WP_059105902.1, WP_059105657.1, WP_059102828.1, WP_059104497.1, WP_059103162.1, WP_059102857.1, WP_059105678.1, WP_059105014.1, WP_059105328.1, WP_059102859.1, WP_059104423.1, WP_059104508.1, WP_059104933.1, WP_059105611.1, WP_059104558.1, WP_059105727.1, WP_059102602.1, WP_059104540.1, WP_082676299.1, WP_059105242.1, WP_059102570.1, WP_059103947.1, WP_059104335.1, WP_059104530.1, WP_059106030.1, WP_059106219.1, WP_082676776.1, WP_059103161.1, WP_059103691.1, WP_059104305.1, WP_059105502.1, WP_059104406.1, WP_059104769.1, WP_059102668.1, WP_059105011.1, WP_059104758.1, WP_082676259.1, WP_059103286.1, WP_059104580.1, WP_059104575.1, WP_059102856.1, WP_059105512.1, WP_059102569.1, WP_059104111.1, WP_059106016.1, WP_059104738.1, WP_059105351.1, WP_059105718.1, WP_059105719.1, WP_059105720.1, WP_059104546.1, WP_059105684.1, WP_059102568.1, WP_059104502.1, WP_059103084.1, WP_059102589.1, WP_059105491.1, WP_059105775.1, WP_059102585.1, WP_059104220.1, WP_059106154.1, WP_059105849.1, WP_059103748.1, WP_059105518.1, WP_059103702.1, WP_059104275.1, WP_059105755.1, WP_059105753.1, WP_059103164.1, WP_059105865.1, WP_059105350.1, WP_059103088.1, WP_059103123.1, WP_059103111.1, WP_059104407.1, WP_059104410.1, WP_059104399.1, WP_059104032.1, WP_059102962.1, WP_059103345.1, WP_082676457.1, WP_082676556.1, WP_059103182.1, WP_059105297.1, WP_059102842.1, WP_059103798.1, WP_059103564.1, WP_059105575.1, WP_059104185.1, WP_082676464.1, WP_059102714.1, WP_059102572.1, WP_059102713.1, WP_059102625.1, WP_059102626.1, WP_059102624.1, WP_082676222.1, WP_059104570.1, WP_059104336.1, WP_059104984.1, WP_059105756.1, WP_059103386.1, WP_059103973.1, WP_059104076.1, WP_059106043.1, WP_059106149.1, WP_059103010.1, WP_059105671.1, WP_059105670.1, WP_059105996.1